# Sulfur metabolism - Thioalkalivibrio sp. K90mix
KEGG pathway tkm00920
Organism: Thioalkalivibrio sp. K90mix (Prokaryotes > Bacteria > other Gammaproteobacteria > Thioalkalivibrio)
Derived from the reference map by orthology, which does not show that the pathway is active here.
Class: Metabolism > Energy metabolism

## Dissimilatory sulfate reduction, sulfate => H2S (module M00596, partly present)
(1) Sulfate <=> Adenylyl sulfate. ATP + Sulfate <=> Diphosphate + Adenylyl sulfate (R00529, EC 2.7.7.4). Catalysed by sulfate adenylyltransferase: TK90_0062.
(2) Adenylyl sulfate <=> Sulfite. AMP + Sulfite + FAD <=> Adenylyl sulfate + FADH2 (R08553, EC 1.8.99.2). Catalysed by adenylylsulfate reductase, subunit A: TK90_0065; adenylylsulfate reductase, subunit B: TK90_0064.
(3) Sulfite <=> Protein-trisulfide. Reaction R00861. No gene is listed for this step.
(4) Protein-trisulfide <=> Hydrogen sulfide. Reaction R13227. No gene is listed for this step.

## Further reactions
- L-Serine => O-Acetyl-L-serine. L-Serine + Acetyl-CoA <=> O-Acetyl-L-serine + CoA (R00586, EC 2.3.1.30). Catalysed by serine O-acetyltransferase: TK90_0828.
- Thiosulfate => Sulfate. Thiosulfate + 5 H2O + 8 Ferricytochrome c <=> 2 Sulfate + 8 Ferrocytochrome c + 10 H+ (R10151). Catalysed by L-cysteine S-thiosulfotransferase: TK90_0432; L-cysteine S-thiosulfotransferase: TK90_0433, TK90_0434; S-sulfosulfanyl-L-cysteine sulfohydrolase: TK90_0627, TK90_1150; sulfur-oxidizing protein SoxY: TK90_0123; sulfur-oxidizing protein SoxZ: TK90_0124.
- Hydrogen sulfide => Sulfur. Hydrogen sulfide + 2 Ferricytochrome c <=> Sulfur + 2 Ferrocytochrome c + 2 H+ (R09499, EC 1.8.2.3). Catalysed by sulfide dehydrogenase [flavocytochrome c] flavoprotein chain: TK90_0236; cytochrome subunit of sulfide dehydrogenase: TK90_0237.
- 3'-Phosphoadenylyl sulfate => Adenylyl sulfate. 3'-Phosphoadenylyl sulfate + H2O <=> Adenylyl sulfate + Orthophosphate (R00508, EC 3.1.3.7). Catalysed by 3'(2'), 5'-bisphosphate nucleotidase: TK90_2417.
- O-Succinyl-L-homoserine + Hydrogen sulfide => Succinate + L-Homocysteine. O-Succinyl-L-homoserine + Hydrogen sulfide <=> L-Homocysteine + Succinate (R01288, EC 2.5.1.-). Catalysed by O-succinylhomoserine sulfhydrylase: TK90_1929.
- Sulfite => Sulfate. Sulfite + Quinone + H2O <=> Sulfate + Hydroquinone (R11487, EC 1.8.5.6). Catalysed by sulfite dehydrogenase (quinone) subunit SoeA: TK90_0059, TK90_0144; sulfite dehydrogenase (quinone) subunit SoeB: TK90_0058, TK90_0145; sulfite dehydrogenase (quinone) subunit SoeC: TK90_0057.
- L-Homoserine => O-Succinyl-L-homoserine. Succinyl-CoA + L-Homoserine <=> CoA + O-Succinyl-L-homoserine (R01777, EC 2.3.1.46). Catalysed by homoserine O-succinyltransferase/O-acetyltransferase: TK90_2461.

## Modules complete in this genome
- Sulfur oxidation, SOX system, thiosulfate => sulfate (M00595)
- Sulfide oxidation, sulfide => sulfur (M00985)
